Organism: Oryza sativa ssp. indica
Source: MapMan bin assignment (PLAZA 5.0)

Genes assigned to this bin (6):
OsR498G0409371200.01, OsR498G0510378100.01, OsR498G0510940500.01, OsR498G0510941100.01, OsR498G0613197700.01, OsR498G0917792000.01

MapMan bin: Solute transport > carrier-mediated transport > DMT superfamily > solute transporter (TPPT)
Identifier: 24.2.1.7
Parent bin: Solute transport > carrier-mediated transport > DMT superfamily
